A KEGG organism pathway
Organism: Corynebacterium glucuronolyticum (Prokaryotes > Bacteria > Actinomycetota > Corynebacterium)
Projected from a reference pathway through KEGG orthologs, so not all of it need apply to this organism.

## Interactions and regulation (reference wiring, genes placed by orthology)
- Orthophosphate is linked to the complex of I6J20_12390 [pstB] + pstA + pstC + pstS (relation type not given).
- Lipopolysaccharide is linked to the complex of I6J20_08695 [wzt] + I6J20_08690 [wzm] (relation type not given).
- Fe3+ is linked to the complex of I6J20_06400 [afuC] + I6J20_06390 [afuB] + I6J20_06395 [afuA] (relation type not given).
- Molybdate is linked to the complex of I6J20_05065 [modC] + modA (relation type not given).
- L-Glutamate is linked to the complex of I6J20_08410 [gluA] + I6J20_08395 [gluD] + I6J20_08400 [gluC] + I6J20_08405 [gluB] (relation type not given).
- Maltose/Maltodextrin is linked to ugpC/I6J20_06715 [msmX] (relation type not given).
- Galactose oligosaccharide/Cyclomaltodextrin/Maltodextrin is linked to ugpC/I6J20_06715 [msmX] (relation type not given).
- Melibiose/Raffinose/Isomaltotriose is linked to ugpC/I6J20_06715 [msmX] (relation type not given).
- Mannitol/D-Sorbitol is linked to ugpC/I6J20_06715 [msmX] (relation type not given).
- D-Methionine is linked to the complex of I6J20_06970 [metN]/I6J20_10630 [metN]/I6J20_10705 [metN] + I6J20_06975 [metI]/I6J20_10625 [metI]/I6J20_10700 [metI] + I6J20_06965 [metQ]/I6J20_10710 [metQ]/I6J20_10720 [metQ] (relation type not given).
- Sucrose/Maltose/alpha,alpha-Trehalose is linked to ugpC/I6J20_06715 [msmX] (relation type not given).
- Oligopeptide is linked to the complex of I6J20_05950 [oppF] + I6J20_05955 [oppC] + I6J20_05960 [oppB] + I6J20_05965 [oppA] (relation type not given).
- alpha,alpha-Trehalose/Maltose is linked to the complex of I6J20_06735 [thuG] + I6J20_06730 [thuF] + I6J20_06720 [thuE] (relation type not given).
- Glutathione is linked to the complex of I6J20_07365 [gsiA] + I6J20_07360 [gsiD] + I6J20_07355 [gsiC] + I6J20_07370 [gsiB]/I6J20_07375 [gsiB] (relation type not given).
- Cellobiose is linked to ugpC/I6J20_06715 [msmX] (relation type not given).
- alpha-1,5-L-Arabinobiose/alpha-1,5-L-Arabinotriose/alpha-1,5-L-Arabinotetraose is linked to ugpC/I6J20_06715 [msmX] (relation type not given).
- Chitobiose is linked to ugpC/I6J20_06715 [msmX] (relation type not given).
- Coelichelin/Fe-enterobactin is linked to I6J20_09935 [fagD] (relation type not given).
- D-Glucose/D-Mannose is linked to ugpC/I6J20_06715 [msmX] (relation type not given).
- Zinc cation/Manganese/Fe2+ is linked to the complex of I6J20_06590 [troB] + I6J20_06600 [troD] + I6J20_06595 [troC] + I6J20_06585 [troA] (relation type not given).
- AI-2/D-Ribose/D-Xylose is linked to I6J20_09710 [rbsB] (relation type not given).
- Cobalt ion is linked to the complex of I6J20_00065 [cbiQ] + I6J20_00055 [cbiM] + I6J20_00070 [cbiO] + I6J20_00060 [cbiN] (relation type not given).
- Nickel is linked to the complex of I6J20_00065 [cbiQ] + I6J20_00055 [cbiM] + I6J20_00070 [cbiO] (relation type not given).
- Biotin is linked to the complex of I6J20_02525 [bioN] + I6J20_02530 [bioM] + I6J20_02535 [bioY] (relation type not given).
- Biotin is linked to the complex of I6J20_04440 [ecfT]/I6J20_09555 [ecfT]/I6J20_11880 [ecfT] + I6J20_09550 [ecfA1] + I6J20_02535 [bioY] + I6J20_09545 [ecfA2] (relation type not given).
- sn-Glycerol 3-phosphate is linked to the complex of I6J20_04520 [ugpC] + I6J20_04530 [ugpE] + I6J20_04535 [ugpA] + I6J20_04525 [ugpB] (relation type not given).

## Genes
- modA (I6J20_05060): molybdate ABC transporter substrate-binding protein [K02020]
- I6J20_05065: ABC transporter permease subunit [K02017; EC 7.3.2.5]
- I6J20_06395: ABC transporter substrate-binding protein [K02012]
- I6J20_06390: iron ABC transporter permease [K02011]
- I6J20_06400: ABC transporter ATP-binding protein [K02010; EC 7.2.2.7]
- I6J20_06715: ABC transporter ATP-binding protein [K10112; EC 7.5.2.-]
- ugpC (I6J20_12265): sn-glycerol-3-phosphate ABC transporter ATP-binding protein UgpC [K10112; EC 7.5.2.-]
- I6J20_06720: ABC transporter substrate-binding protein [K10236]
- I6J20_06730: sugar ABC transporter permease [K10237]
- I6J20_06735: carbohydrate ABC transporter permease [K10238]
- I6J20_09710: substrate-binding domain-containing protein [K10439]
- I6J20_04525: ABC transporter substrate-binding protein [K05813]
- I6J20_04535: sugar ABC transporter permease [K05814]
- I6J20_04530: carbohydrate ABC transporter permease [K05815]
- I6J20_04520: ABC transporter ATP-binding protein [K05816; EC 7.6.2.10]
- pstS (I6J20_12375): phosphate ABC transporter substrate-binding protein PstS [K02040]
- pstC (I6J20_12380): phosphate ABC transporter permease subunit PstC [K02037]
- pstA (I6J20_12385): phosphate ABC transporter permease PstA [K02038]
- I6J20_12390: phosphate ABC transporter ATP-binding protein [K02036; EC 7.3.2.1]
- I6J20_08405: glutamate ABC transporter substrate-binding protein [K10005]
- I6J20_08400: amino acid ABC transporter permease [K10006]
- I6J20_08395: amino acid ABC transporter permease [K10007]
- I6J20_08410: amino acid ABC transporter ATP-binding protein [K10008; EC 7.4.2.1]
- I6J20_06965: methionine ABC transporter substrate-binding protein [K02073]
- I6J20_10710: metal ABC transporter substrate-binding protein [K02073]
- I6J20_10720: ABC transporter substrate-binding protein [K02073]
- I6J20_06975: ABC transporter permease [K02072]
- I6J20_10625: ABC transporter permease [K02072]
- I6J20_10700: ABC transporter permease [K02072]
- I6J20_06970: methionine ABC transporter ATP-binding protein [K02071]
- I6J20_10630: methionine ABC transporter ATP-binding protein [K02071]
- I6J20_10705: methionine ABC transporter ATP-binding protein [K02071]
- I6J20_05965: ABC transporter substrate-binding protein [K15580]
- I6J20_05960: ABC transporter permease [K15581]
- I6J20_05955: ABC transporter permease [K15582]
- I6J20_05950: ABC transporter ATP-binding protein [K10823]
- I6J20_07370: ABC transporter family substrate-binding protein [K13889]
- I6J20_07375: ABC transporter family substrate-binding protein [K13889]
- I6J20_07355: ABC transporter permease [K13890]
- I6J20_07360: ABC transporter permease [K13891]
- I6J20_07365: dipeptide ABC transporter ATP-binding protein [K13892]
- I6J20_09935: ABC transporter substrate-binding protein [K25286]
- I6J20_06585: zinc ABC transporter substrate-binding protein [K11707]
- I6J20_06595: metal ABC transporter permease [K11708]
- I6J20_06600: metal ABC transporter permease [K11709]
- I6J20_06590: metal ABC transporter ATP-binding protein [K11710; EC 7.2.2.5]
- I6J20_00060: energy-coupling factor ABC transporter substrate-binding protein [K02009]
- I6J20_00055: energy-coupling factor ABC transporter permease [K02007]
- I6J20_00065: cobalt ABC transporter permease [K02008]
- I6J20_00070: ABC transporter ATP-binding protein [K02006]
- I6J20_02535: biotin transporter BioY [K03523]
- I6J20_02525: energy-coupling factor transporter transmembrane protein EcfT [K16783]
- I6J20_02530: ABC transporter ATP-binding protein [K16784; EC 7.6.2.-]
- I6J20_04440: energy-coupling factor transporter transmembrane protein EcfT [K16785]
- I6J20_09555: energy-coupling factor transporter transmembrane protein EcfT [K16785]
- I6J20_11880: transporter [K16785]
- I6J20_09550: ATP-binding cassette domain-containing protein [K16786; EC 7.-.-.-]
- I6J20_09545: ABC transporter ATP-binding protein [K16787; EC 7.-.-.-]
- I6J20_08690: ABC transporter permease [K09690]
- I6J20_08695: ABC transporter ATP-binding protein [K09691; EC 7.5.2.14]
- I6J20_06235: ABC transporter permease [K09811]
- ftsE (I6J20_06240): cell division ATP-binding protein FtsE [K09812]
- I6J20_01835: ABC-F family ATP-binding cassette domain-containing protein [K18230]

This pathway is ABC transporters - Corynebacterium glucuronolyticum.
KEGG pathway cglu02010
Class: Environmental Information Processing > Membrane transport

The ATP-binding cassette (ABC) transporters form one of the largest known protein families, and are widespread in bacteria, archaea, and eukaryotes. They couple ATP hydrolysis to active transport of a wide variety of substrates such as ions, sugars, lipids, sterols, peptides, proteins, and drugs. The structure of a prokaryotic ABC transporter usually consists of three components; typically two integral membrane proteins each having six transmembrane segments, two peripheral proteins that bind and hydrolyze ATP, and a periplasmic (or lipoprotein) substrate-binding protein. Many of the genes for the three components form operons as in fact observed in many bacterial and archaeal genomes. On the other hand, in a typical eukaryotic ABC transporter, the membrane spanning protein and the ATP-binding protein are fused, forming a multi-domain protein with the membrane-spanning domain (MSD) and the nucleotide-binding domain (NBD).
